Carbohydrate-active enzymes of one genome, by CAZy family (locus or protein name [GenBank protein]).
Glycoside Hydrolases (GH) in 29 proteins; GlycosylTransferases (GT) in 76 proteins; Carbohydrate Esterases (CE) in 5 proteins; Carbohydrate-Binding Modules (CBM) in 9 proteins

GH1 (1): ISF26_09110 [UFP96347.1]
GH3 (2): ISF26_20120 [UFP94045.1]; ISF26_20850 [UFP94180.1]
GH13 (4): ISF26_01850 [UFP95017.1]; ISF26_03285 [UFP95288.1]; ISF26_02020 [UFP95048.1]; ISF26_22330 [UFP94446.1]
GH13+CBM20 (1): ISF26_06700 [UFP95905.1]
GH23 (1): ISF26_13325 [UFP92809.1]
GH31 (2): ISF26_04695 [UFP95548.1]; ISF26_06210 [UFP95823.1]
GH38 (1): ISF26_05045 [UFP95613.1]
GH57 (2): ISF26_05870 [UFP95758.1]; ISF26_19490 [UFP93928.1]
GH73 (1): ISF26_16970 [UFP93472.1]
GH77 (1): ISF26_14550 (MalQ) [UFP93028.1]
GH102 (1): ISF26_07740 [UFP96091.1]
GH116 (1): ISF26_18720 [UFP97055.1]
GH133 (1): ISF26_09080 [UFP96343.1]
GH154 (1): ISF26_10360 [UFP96959.1]
GH176 (1): ISF26_16140 [UFP93322.1]
GHnc (5): ISF26_01345 [UFP94923.1]; ISF26_02835 [UFP95204.1]; ISF26_03985 [UFP95417.1]; ISF26_10645 [UFP96629.1]; ISF26_04910 [UFP95588.1]
GT1 (6): ISF26_23830 [UFP97154.1]; ISF26_10880 [UFP96675.1]; ISF26_10875 [UFP96674.1]; ISF26_16990 [UFP93476.1]; ISF26_18425 (fragment) [UFP93737.1]; ISF26_18420 (fragment) [UFP93736.1]
GT2 (23): ISF26_13090 [UFP96989.1]; ISF26_20925 [UFP97078.1]; ISF26_03075 [UFP95249.1]; ISF26_07070 [UFP95972.1]; ISF26_03305 [UFP95292.1]; ISF26_07125 [UFP96931.1]; ISF26_07060 [UFP95970.1]; ISF26_10340 [UFP96577.1]; ISF26_07050 [UFP96929.1]; ISF26_04045 [UFP95429.1]; ISF26_05490 [UFP95691.1]; ISF26_03395 [UFP95310.1]; ISF26_10355 [UFP96580.1]; ISF26_10865 [UFP96672.1]; ISF26_15965 [UFP93288.1]; ISF26_12180 [UFP92603.1]; ISF26_22755 [UFP94525.1]; ISF26_17005 [UFP93479.1]; ISF26_12635 [UFP92686.1]; ISF26_22320 [UFP94444.1]; ISF26_15015 [UFP93113.1]; ISF26_18690 [UFP93784.1]; ISF26_18390 [UFP93730.1]
GT4 (25): ISF26_10870 [UFP96673.1]; ISF26_04740 [UFP95557.1]; ISF26_04010 [UFP95422.1]; ISF26_10330 [UFP96575.1]; ISF26_00890 [UFP94838.1]; ISF26_04030 [UFP95426.1]; ISF26_05055 [UFP95615.1]; ISF26_05330 [UFP95663.1]; ISF26_03990 [UFP95418.1]; ISF26_10315 [UFP96572.1]; ISF26_10325 [UFP96574.1]; ISF26_01300 [UFP94914.1]; ISF26_03940 [UFP95410.1]; ISF26_13800 [UFP92896.1]; ISF26_19900 [UFP94001.1]; ISF26_15635 [UFP93231.1]; ISF26_19930 [UFP94007.1]; ISF26_14775 [UFP93071.1]; ISF26_16145 [UFP93323.1]; ISF26_12940 [UFP92739.1]; ISF26_18695 [UFP93785.1]; ISF26_14770 [UFP93070.1]; ISF26_14760 [UFP93068.1]; ISF26_18415 [UFP93735.1]; ISF26_18410 [UFP93734.1]
GT5 (1): ISF26_17855 (GlgA) [UFP93632.1]
GT9 (1): ISF26_07505 [UFP96047.1]
GT19 (1): ISF26_00985 (LpxB) [UFP94856.1]
GT26 (1): ISF26_15870 [UFP93270.1]
GT28 (2): ISF26_04510 (MurG) [UFP95516.1]; ISF26_09115 [UFP96348.1]
GT35 (4): ISF26_21965 (GlgP) [UFP94375.1]; ISF26_21295 [UFP94257.1]; ISF26_12385 [UFP92641.1]; ISF26_21245 [UFP94249.1]
GT51 (2): ISF26_18865 [UFP93816.1]; ISF26_13480 [UFP92836.1]
GT119 (2): ISF26_21740 (RodA) [UFP94335.1]; ISF26_01815 [UFP95010.1]
GT121 (3): ISF26_17530 [UFP93571.1]; ISF26_07275 (IctB) [UFP96007.1]; ISF26_22175 [UFP94415.1]
GTnc (3): ISF26_05565 [UFP95703.1]; ISF26_10350 [UFP96579.1]; ISF26_20410 [UFP94099.1]
GTnc+GT2 (1): ISF26_14745 [UFP93065.1]
CE3 (1): ISF26_03490 [UFP95328.1]
CE4 (1): ISF26_12835 [UFP92721.1]
CE9 (1): ISF26_17865 (NagA) [UFP93634.1]
CE11 (1): ISF26_01000 (LpxC) [UFP94859.1]
CEnc (1): ISF26_00865 (fragment) [UFP94834.1]
CBM20 (1): ISF26_14645 [UFP93045.1]
CBM48+GH13 (3): ISF26_08840 (GlgX) [UFP96295.1]; ISF26_05325 [UFP95662.1]; ISF26_19360 (GlgB) [UFP93906.1]
CBM50+CBM50 (1): ISF26_01465 [UFP94944.1]
CBM57 (1): ISF26_24275 [UFP97242.1]
CBM108 (1): ISF26_18455 [UFP93743.1]
CBMnc (1): ISF26_24285 [UFP97244.1]

Name of this entry: Gloeobacter morelensis MG652769.